Cobalamin transport and metabolism - Mycobacterium canettii CIPT 140070017
KEGG pathway mcz04980
Organism: Mycobacterium canettii CIPT 140070017 (Prokaryotes > Bacteria > Actinomycetota > Mycobacterium)
The steps and any description are KEGG's general ones. This genome's genes are matched to them by orthology.
Class: Organismal Systems > Digestive system

Interactions and regulation (reference wiring, genes placed by orthology):
BN45_30386 [MMAB] activates Cob(II)alamin by binding.
Cobamide coenzyme activates mutA/mutB.
Cobamide coenzyme binds BN45_30598 [MMAA].
BN45_30598 [MMAA] binds mutA/mutB.

Genes:
BN45_30386: Conserved protein of unknown function [K00798; EC 2.5.1.17]
BN45_30598: Putative arginine/ornithine transport system ATPase [K07588; EC 3.6.5.-]
mutA (BN45_30594): Methylmalonyl-CoA mutase small subunit MutA (MCM) [K01847; EC 5.4.99.2]
mutB (BN45_30595): Putative methylmalonyl-CoA mutase large subunit MutB (mcm) [K01847; EC 5.4.99.2]
metH (BN45_50445): Putative 5-methyltetrahydrofolate--homocystein methyltransferase MetH (Methionine synthase, vitamin-B12 dependent isozyme) (MS) [K00548; EC 2.1.1.13]
